Glycine, serine, alanine, and threonine metabolism in Ruminococcus callidus ATCC 2776001
Subsystem of AGORA2 Ruminococcus callidus ATCC 2776001, a genome-scale metabolic model of Ruminococcus callidus ATCC 2776001, version 2.01. It holds 13 reactions and 17 genes.

- L-aspartate + ATP → 4-Phospho-L-aspartate + ADP in the cytosol. aspartate kinase, irreversible, encoded by g.215865.CDS.2167 or g.215865.CDS.1890.
- L-Aspartate 4-semialdehyde + Nicotinamide adenine dinucleotide phosphate + hydrogenphosphate ⇌ 4-Phospho-L-aspartate + proton + Nicotinamide adenine dinucleotide phosphate - reduced in the cytosol. aspartate-semialdehyde dehydrogenase (EC 1.2.1.11), encoded by g.215865.CDS.38 or g.215865.CDS.38.
- Choline + Nicotinamide adenine dinucleotide → betaine aldehyde + proton + Nicotinamide adenine dinucleotide - reduced in the cytosol. choline dehydrogenase (EC 1.1.1.-, 1.1.1.1), encoded by g.215865.CDS.2782 or g.215865.CDS.801 or g.215865.CDS.1908.
- S-Aminomethyldihydrolipoylprotein + 5,6,7,8-Tetrahydrofolate → Dihydrolipolprotein + 5,10-Methylenetetrahydrofolate + Ammonium in the cytosol. glycine cleavage complex (EC 2.1.2.10), encoded by g.215865.CDS.908.
- L-serine + 5,6,7,8-Tetrahydrofolate ⇌ Glycine + Water + 5,10-Methylenetetrahydrofolate in the cytosol. Glycine Hydroxymethyltransferase, Reversible (EC 2.1.2.1), encoded by g.215865.CDS.748.
- L-homoserine + Nicotinamide adenine dinucleotide ⇌ L-Aspartate 4-semialdehyde + proton + Nicotinamide adenine dinucleotide - reduced in the cytosol. homoserine dehydrogenase (NADH) (EC 1.1.1.3), encoded by g.215865.CDS.2899 or g.215865.CDS.2899.
- L-homoserine + Nicotinamide adenine dinucleotide phosphate ⇌ L-Aspartate 4-semialdehyde + proton + Nicotinamide adenine dinucleotide phosphate - reduced in the cytosol. homoserine dehydrogenase (NADPH) (EC 1.1.1.3), encoded by g.215865.CDS.2899 or g.215865.CDS.2899.
- ATP + L-homoserine → ADP + proton + O-phosphonato-L-homoserine(2-) in the cytosol. homoserine kinase (EC 2.7.1.39), encoded by g.215865.CDS.1364.
- Water + O-phosphonato-L-homoserine(2-) → hydrogenphosphate + L-threonine in the cytosol. Threonine Synthase (EC 4.2.3.1), encoded by g.215865.CDS.2645.
- L-threonine → 2-Oxobutanoate + Ammonium in the cytosol. L-Threonine Deaminase (EC 4.3.1.19), encoded by g.215865.CDS.12.
- 3-Phospho-D-glycerate + Nicotinamide adenine dinucleotide ⇌ 3-phosphonatooxypyruvate(3-) + proton + Nicotinamide adenine dinucleotide - reduced in the cytosol. 3-Phospho-D-glycerateNAD+ 2-oxidoreductase (EC 1.1.1.95), encoded by g.215865.CDS.2788 or g.215865.CDS.1901.
- 3-phosphonatooxypyruvate(3-) + L-glutamate → 2-Oxoglutarate + O-Phospho-L-serine in the cytosol. Phosphoserine Transaminase (EC 2.6.1.52), encoded by g.215865.CDS.1462.
- Water + O2 + Sarcosine → formaldehyde + Glycine + Hydrogen peroxide in the cytosol. sarcosine oxidase (EC 1.5.3.1), encoded by (g.215865.CDS.1448 or g.215865.CDS.795) and unknown gene.

Genes: g.215865.CDS.38, g.215865.CDS.2167, g.215865.CDS.1890, g.215865.CDS.2782, g.215865.CDS.801, g.215865.CDS.1908, g.215865.CDS.908, g.215865.CDS.748, g.215865.CDS.2899, g.215865.CDS.1364, g.215865.CDS.2788, g.215865.CDS.1901, g.215865.CDS.1462, g.215865.CDS.1448, g.215865.CDS.795, g.215865.CDS.12, g.215865.CDS.2645